# Protein homeostasis > proteolysis > metallopeptidase activities

Organism: Quercus lobata
Source: MapMan bin assignment (PLAZA 5.0)

Protein homeostasis > proteolysis > metallopeptidase activities > M3-class metalloprotease (4):
- LOC115982332 (Zincin-like metalloproteases family protein)
- QL01p014133
- QL06p037353
- QL09p019069

Protein homeostasis > proteolysis > metallopeptidase activities > M8-class metalloprotease (Leishmanolysin) (1):
- LOC115974277 (metalloendopeptidase / zinc ion binding protein)

Protein homeostasis > proteolysis > metallopeptidase activities > M10-class metalloprotease (Matrixin) (24):
- LOC115950734 (metalloendoproteinase 3-MMP-like)
- LOC115964406 (metalloendoproteinase 5-MMP-like)
- LOC115964409 (metalloendoproteinase 3-MMP-like)
- LOC115968637 (metalloendoproteinase 2-MMP-like)
- LOC115968646 (metalloendoproteinase 2-MMP-like)
- LOC115968677 (metalloendoproteinase 5-MMP-like)
- LOC115972242 (metalloendoproteinase 4-MMP-like)
- LOC115973509 (metalloendoproteinase 2-MMP-like)
- LOC115973510 (metalloendoproteinase 3-MMP-like)
- LOC115982537 (metalloendoproteinase 2-MMP-like)
- LOC115987410 (metalloendoproteinase 4-MMP-like)
- LOC115993634 (metalloendoproteinase 2-MMP-like)
- LOC115993657 (metalloendoproteinase 2-MMP-like)
- LOC115993674 (metalloendoproteinase 2-MMP-like)
- LOC115993752 (metalloendoproteinase 2-MMP-like)
- LOC115993800 (metalloendoproteinase 2-MMP-like)
- LOC115995348 (metalloendoproteinase 2-MMP-like)
- MMP (matrix metalloproteinase)
- QL02p005538
- QL02p066387
- QL06p018857
- QL06p018898
- QL06p019035
- QL10p015940

Protein homeostasis > proteolysis > metallopeptidase activities > M16 families (2):
LOC115976174, LOC115984675

Protein homeostasis > proteolysis > metallopeptidase activities > M48 families (8):
- ATSTE24 (Peptidase family M48 family protein)
- LOC115954417 (mitochondrial metalloendopeptidase OMA1-like)
- LOC115969975 (CAAX prenyl protease 1 homolog)
- LOC115976442 (Peptidase family M48 family protein)
- QL08p051863
- QL12p022862
- QL12p039195
- QL12p039198

Protein homeostasis > proteolysis > metallopeptidase activities > aminopeptidase activities (37):
- ILL6 (IAA-amino acid hydrolase ILR1-like 6)
- LOC115953931 (IAA-amino acid hydrolase ILR1-like)
- LOC115954216 (IAA-amino acid hydrolase ILR1-like)
- LOC115954847 (peptidase M1 family protein)
- LOC115955075 (aminopeptidase M1-like)
- LOC115959852 (IAA-amino acid hydrolase ILR1-like 5)
- LOC115959853 (IAA-amino acid hydrolase ILR1-like 5)
- LOC115964053 (Zn-dependent exopeptidases superfamily protein)
- LOC115968958 (aminopeptidase M1-like)
- LOC115969204 (aminopeptidase M1-like)
- LOC115973064 (IAA-amino acid hydrolase ILR1-like)
- LOC115976218 (IAA-amino acid hydrolase ILR1-like 4)
- LOC115977257 (leucine aminopeptidase 1-like)
- LOC115977516 (methionine aminopeptidase 2B-like)
- LOC115977517 (methionine aminopeptidase 2B)
- LOC115982985 (IAA-amino acid hydrolase ILR1-like 1)
- LOC115987188 (Zn-dependent exopeptidases superfamily protein)
- LOC115989572 (aminopeptidase M1-like)
- LOC115991797 (IAA-amino acid hydrolase ILR1-like 4)
- MAP1C (methionine aminopeptidase 1B)
- MAP1D (methionine aminopeptidase 1D)
- QL02p000469
- QL02p000576
- QL02p064832
- QL03p027402
- QL04p006404
- QL04p006412
- QL04p040000
- QL05p009209
- QL05p009389
- QL07p004529
- QL07p037965
- QL07p037993
- QL12p032548
- QL93p1999_0046
- QL93p1999_0057
- QL93p1999_0076

Protein homeostasis > proteolysis > metallopeptidase activities > carboxypeptidase activities (9):
LOC115982234, QL02p037958, QL02p037446, LOC115974619, QL02p040919, QL07p025891, LOC115954703, QL02p037460, QL02p037946

Protein homeostasis > proteolysis > metallopeptidase activities > FtsH endopeptidase activities (10):
- LOC115952719 (ATP-dependent zinc metalloprotease FTSH 8, mitochondrial-like)
- LOC115955664 (prohibitin-3, mitochondrial-like)
- LOC115985178 (ATP-dependent zinc metalloprotease FTSH 9, chloroplastic-like)
- FTSH11 (FTSH protease 11)
- FTSH4 (FTSH protease 4)
- LOC115958469 (ATP-dependent zinc metalloprotease FTSH 2, chloroplastic)
- VAR1 (FtsH extracellular protease family)
- LOC115976505 (prohibitin-3, mitochondrial-like)
- FTSH6 (FTSH protease 6)
- LOC115986613 (ATP-dependent zinc metalloprotease FTSH 10, mitochondrial-like)

Identifier: 19.4.5
Parent bin: Protein homeostasis > proteolysis
Child terms with annotated genes: Protein homeostasis > proteolysis > metallopeptidase activities > M3-class metalloprotease (4); Protein homeostasis > proteolysis > metallopeptidase activities > M8-class metalloprotease (Leishmanolysin) (1); Protein homeostasis > proteolysis > metallopeptidase activities > M10-class metalloprotease (Matrixin) (24); Protein homeostasis > proteolysis > metallopeptidase activities > M16 families (2); Protein homeostasis > proteolysis > metallopeptidase activities > M48 families (8); Protein homeostasis > proteolysis > metallopeptidase activities > aminopeptidase activities (37); Protein homeostasis > proteolysis > metallopeptidase activities > carboxypeptidase activities (9); Protein homeostasis > proteolysis > metallopeptidase activities > FtsH endopeptidase activities (10)
